Pathway: Carbapenem biosynthesis - Meiothermus ruber DSM 1279
KEGG pathway mre00332
Organism: Meiothermus ruber DSM 1279 (Prokaryotes > Bacteria > Deinococcota > Meiothermus)
Genes are placed on KEGG's reference pathway by orthology. The organism may not use every step.
Class: Metabolism > Biosynthesis of other secondary metabolites

Carbapenems are broad-spectrum beta-lactam antibiotics, which are often considered as the antibiotics of last resort. A naturally occurring carbapenem, thienamycin, was first discovered in Streptomyces cattleya. This diagram shows how a simple carbapenem, carbapenem-3-carboxylate, is synthesized from malonyl-CoA and pyrroline-5-carboxylate. For structurally complex carbapenems, such as thienamycin, olivanic acid, epi-thienamycin and carbapenems of the OA-6129 group, uncertainty remains about the mechanism and timing for the inversion of the C-5 carbapenam bridgehead, the desaturation of the C-2/C-3 bond and the attachment of the C-2 and C-6 side chains.

## Reactions
  L-Glutamate => L-Glutamyl 5-phosphate. ATP + L-Glutamate <=> ADP + L-Glutamyl 5-phosphate (R00239, EC 2.7.2.11). Catalysed by glutamate 5-kinase: K649_05045.
  L-Glutamyl 5-phosphate => L-Glutamate 5-semialdehyde. L-Glutamate 5-semialdehyde + Orthophosphate + NADP+ <=> L-Glutamyl 5-phosphate + NADPH + H+ (R03313, EC 1.2.1.41). Catalysed by glutamate-5-semialdehyde dehydrogenase: K649_05040.
